Organism: Geomicrobium halophilum. Proteins placed by automatic annotation (unreviewed entries).

Sub-pathway: UMP from uracil
Step 1 of 1: uracil phosphoribosyltransferase (EC 2.4.2.9). Genes: upp (HNR44_002452, A0A841PNZ0)
  UMP + diphosphate = 5-phospho-alpha-D-ribose 1-diphosphate + uracil [RHEA:13017]

Pathway: UMP biosynthesis via salvage pathway (pyrimidine metabolism) in Geomicrobium halophilum.
